AGORA2 Eubacterium cellulosolvens 6: CoA synthesis
Organism: Eubacterium cellulosolvens 6
11 reactions and 12 genes.

1. 2 dehydropantoate formaldehyde lyase 3 methyl 2 oxobutanoate forming (2DHPL)
   2-Dehydropantoate ⇌ 3-methyl-2-oxobutanoate + formaldehyde  (cytosol)
   Genes: g.2673.peg.710

2. acyl-carrier protein synthase (ACPS1), EC 2.7.8.7
   apoprotein + CoA → acyl carrier protein + H+ + adenosine 3,5-bismonophosphate(4-)  (cytosol)
   Genes: g.2673.peg.306

3. 2-dehydropantoate 2-reductase (DPR), EC 1.1.1.169
   2-Dehydropantoate + H+ + NADPH → NADP+ + (R)-Pantoate  (cytosol)
   Genes: 633697.3.2733.peg or 633697.3.764.peg

4. pantothenate synthase (PANTS), EC 6.3.2.1
   beta-alanine + ATP + (R)-Pantoate → AMP + H+ + (R)-Pantothenate + Diphosphate  (cytosol)
   Genes: 633697.3.922.peg

5. Pantothenate Kinase (PNTK), EC 2.7.1.33
   ATP + (R)-Pantothenate → D-4-Phosphopantothenate + ADP + H+  (cytosol)
   Genes: 633697.3.1088_9.peg or 633697.3.590_9.peg or 633697.3.777_9.peg

6. Phosphopantothenate-Cysteine Ligase (PPNCL3), EC 6.3.2.-, 6.3.2.5
   D-4-Phosphopantothenate + ATP + L-cysteine → N-((R)-4-Phosphopantothenoyl)-L-cysteine + AMP + H+ + Diphosphate  (cytosol)
   Genes: 633697.3.peg.591

7. Phosphopantothenoylcysteine Decarboxylase (PPCDC), EC 4.1.1.36
   N-((R)-4-Phosphopantothenoyl)-L-cysteine + H+ → CO2 + Pantetheine 4-phosphate  (cytosol)
   Genes: 633697.3.591.peg

8. Phosphopantetheine Adenylyltransferase (Ec 2.7.7.3) (PTPAT)
   ATP + H+ + Pantetheine 4-phosphate → Dephospho-CoA + Diphosphate  (cytosol)
   Genes: 633697.3.162_15.peg

9. Dephospho Coenzyme A Kinase (DPCOAK), EC 2.7.1.24
   ATP + Dephospho-CoA → ADP + CoA + H+  (cytosol)
   Genes: 633697.3.2171_12.peg

10. ATP:Pantothenate 4-Phosphotransferase (r0578), EC 2.7.1.33
   ATP + pantetheine ⇌ ADP + H+ + Pantetheine 4-phosphate  (cytosol)
   Genes: 633697.3.1088_9.peg or 633697.3.590_9.peg or 633697.3.777_9.peg

11. (R)-4-Phosphopantothenate:L-Cysteine Ligase Ec:6.3.2.5 (r0671)
   D-4-Phosphopantothenate + CTP + L-cysteine → N-((R)-4-Phosphopantothenoyl)-L-cysteine + CMP + H+ + Diphosphate  (cytosol)
   Genes: 633697.3.591.peg

Genes: g.2673.peg.710, g.2673.peg.306, 633697.3.2171_12.peg, 633697.3.2733.peg, 633697.3.764.peg, 633697.3.922.peg, 633697.3.1088_9.peg, 633697.3.590_9.peg, 633697.3.777_9.peg, 633697.3.591.peg, 633697.3.peg.591, 633697.3.162_15.peg